L-arginine biosynthesis in Trema orientale

Class: Amino-acid biosynthesis. Proteins placed by automatic annotation (unreviewed entries).

Sub-pathway: N(2)-acetyl-L-ornithine from L-glutamate
Step 1 of 4: amino-acid N-acetyltransferase (EC 2.3.1.1). Genes: TorRG33x02_033320 (A0A2P5FSF4)
  L-glutamate + acetyl-CoA = N-acetyl-L-glutamate + CoA + H(+) [RHEA:24292]
Step 1 of 4: amino-acid N-acetyltransferase (EC 2.3.1.1); glutamate N-acetyltransferase (EC 2.3.1.35). Genes: TorRG33x02_152700 (A0A2P5ETN9)
  L-glutamate + acetyl-CoA = N-acetyl-L-glutamate + CoA + H(+) [RHEA:24292]
  N(2)-acetyl-L-ornithine + L-glutamate = N-acetyl-L-glutamate + L-ornithine [RHEA:15349]
Step 3 of 4: N-acetyl-gamma-glutamyl-phosphate reductase (EC 1.2.1.38). Genes: TorRG33x02_011140 (A0A2P5FZ20)
  N-acetyl-L-glutamate 5-semialdehyde + phosphate + NADP(+) = N-acetyl-L-glutamyl 5-phosphate + NADPH + H(+) [RHEA:21588]
Step 4 of 4: acetylornithine transaminase (EC 2.6.1.11). Genes: TorACOAT (TorRG33x02_289830, A0A2P5CCJ3)
  N(2)-acetyl-L-ornithine + 2-oxoglutarate = N-acetyl-L-glutamate 5-semialdehyde + L-glutamate [RHEA:18049]

Not placed at a step:
Other members. Genes: TorRG33x02_252950 (A0A2P5DFV8), TorRG33x02_252960 (A0A2P5DFX0), TorRG33x02_250350 (A0A2P5DIC9)
